Folate Metabolism in Tistlia consotensis USBA 355
Subsystem of EMBL GEMs Tistlia consotensis USBA 355, a genome-scale metabolic model of Tistlia consotensis USBA 355. It holds 12 reactions and 13 genes.
The model file names no subsystems; reactions are grouped by the subsystem or pathway that their identifiers have in BiGG, VMH, KEGG or MetaCyc, so a group may be only a fragment of its pathway.

reaction | equation | compartment | EC | gene rule | PMID
Formate-tetrahydrofolate ligase | ATP + Formate + 5,6,7,8-Tetrahydrofolate => 10-Formyltetrahydrofolate + ADP + Phosphate | cytosol | 6.3.4.3 | WP_085122533.1 | -
Methenyltetrahydrofolate cyclohydrolase | H2O + 5,10-Methenyltetrahydrofolate <=> 10-Formyltetrahydrofolate + H+ | cytosol | 3.5.4.9 | WP_085122533.1 or WP_085126264.1 | -
Glycolaldehyde dehydrogenase | Glycolaldehyde + H2O + NAD+ => Glycolate + 2 H+ + NADH | cytosol | 1.2.1.21 | WP_085123627.1 | -
Glycine Cleavage System | Glycine + NAD+ + 5,6,7,8-Tetrahydrofolate => CO2 + 5,10-Methylenetetrahydrofolate + NADH + Ammonium | cytosol | 2.1.2.10 | WP_085120996.1 and WP_085120997.1 and WP_085122975.1 and WP_085124236.1 | -
Methylenetetrahydrofolate dehydrogenase (NADP) | 5,10-Methylenetetrahydrofolate + NADP+ <=> 5,10-Methenyltetrahydrofolate + NADPH | cytosol | 1.5.1.5 | WP_085126264.1 | -
Tetrahydrofolate aminomethyltransferase | H2O + 5,10-Methenyltetrahydrofolate => 5-Formyltetrahydrofolate + H+ | cytosol | 2.1.2.10 | WP_085122794.1 | -
Aminomethyltransferase | 5-Formyltetrahydrofolate + H+ => H2O + 5,10-Methenyltetrahydrofolate | cytosol | 2.1.2.10 | WP_085121486.1 or WP_085122974.1 or WP_085122975.1 | -
5 formethyltetrahydrofolate cyclo ligase | 5-Formyltetrahydrofolate + ATP => ADP + 5,10-Methenyltetrahydrofolate + Phosphate | cytosol | 6.3.3.2 | WP_085121486.1 | -
5,10-methylenetetrahydrofolate reductase (NADH) | 2 H+ + 5,10-Methylenetetrahydrofolate + NADH => 5-Methyltetrahydrofolate + NAD+ | cytosol | 1.5.1.20 | WP_085126875.1 | -
5,10-methylenetetrahydrofolate reductase (NADH) | H+ + 5,10-Methylenetetrahydrofolate + NADH => 5-Methyltetrahydrofolate + NAD+ | cytosol | 1.5.1.20 | WP_085126875.1 | -
2-amino-4-hydroxy-6-hydroxymethyldihydropteridine diphosphokinase | ATP + 2 Amino 4 hydroxy 6 hydroxymethyl 7 8 dihydropteridine => AMP + H+ + 2 Amino 4 hydroxy 6 hydroxymethyl 7 8 dihydropteridine diphosphate | cytosol | - | WP_085122637.1 | -
Dihydropteroate synthase | 4-Aminobenzoate + 2 Amino 4 hydroxy 6 hydroxymethyl 7 8 dihydropteridine diphosphate => Dihydropteroate + Diphosphate | cytosol | 2.5.1.15 | WP_085122637.1 or WP_085123431.1 | -

Genes: WP_085122637.1, WP_085123431.1, WP_085121486.1, WP_085122974.1, WP_085122975.1, WP_085122533.1, WP_085123627.1, WP_085120996.1, WP_085120997.1, WP_085124236.1, WP_085126264.1, WP_085126875.1, WP_085122794.1